Protein pupylation in Sphaerisporangium krabiense

Class: Protein modification. Proteins placed by automatic annotation (unreviewed entries).

Other members. Genes: pafA (BJ981_006924, A0A7W8ZC38)
